A KEGG organism pathway
Organism: Meriones unguiculatus (Mongolian gerbil) (Eukaryotes > Animals > Mammals > Rodents)
The steps and any description are KEGG's general ones. This genome's genes are matched to them by orthology.

## Reactions
L-Selenocysteine => L-Alanine + Hydrogen selenide. L-Selenocysteine + Reduced acceptor <=> Hydrogen selenide + L-Alanine + Acceptor (R03599, EC 4.4.1.16). Catalysed by selenocysteine lyase: Scly (110554315).
Hydrogen selenide => Selenophosphoric acid. ATP + Hydrogen selenide + H2O <=> AMP + Selenophosphoric acid + Orthophosphate (R03595, EC 2.7.9.3). Catalysed by selenide, water dikinase: Sephs2 (110547972), Sephs1 (110552360).
O-Phosphoseryl-tRNA(Sec) + Selenophosphoric acid => L-Selenocysteinyl-tRNA(Sec). O-Phosphoseryl-tRNA(Sec) + Selenophosphoric acid + H2O <=> L-Selenocysteinyl-tRNA(Sec) + 2 Orthophosphate (R08224, EC 2.9.1.2). Catalysed by O-phospho-L-seryl-tRNASec:L-selenocysteinyl-tRNA synthase: Sepsecs (110561359).
Dimethyl selenide <=> Trimethylselenonium. S-Adenosyl-L-methionine + Dimethyl selenide <=> S-Adenosyl-L-homocysteine + Trimethylselenonium (R09370, EC 2.1.1.96). Catalysed by methyltransferase: Inmt (110555148).
Selenate => Adenylyl selenate. ATP + Selenate <=> Diphosphate + Adenylyl selenate (R04929, EC 2.7.7.4). Catalysed by 3'-phosphoadenosine 5'-phosphosulfate synthase: Papss2 (110562926), Papss1 (110566091).
Se-Methyl-L-selenocysteine => Methaneselenol. Se-Methyl-L-selenocysteine + H2O <=> Pyruvate + Ammonia + Methaneselenol (R09366, EC 4.4.1.1, 4.4.1.13). Catalysed by kynurenine---oxoglutarate transaminase / cysteine-S-conjugate beta-lyase / glutamine---phenylpyruvate transaminase: Kyat3 (110552266), Kyat1 (110555182); cystathionine gamma-lyase: Cth (110565788).
Se-Methyl-L-selenocysteine => Methylselenopyruvate. Se-Methyl-L-selenocysteine + 4-Methylthio-2-oxobutanoic acid <=> Methylselenopyruvate + L-Methionine (R09373, EC 2.6.1.-). Catalysed by kynurenine---oxoglutarate transaminase / cysteine-S-conjugate beta-lyase / glutamine---phenylpyruvate transaminase: Kyat3, Kyat1.
L-Selenocystathionine => Selenohomocysteine. L-Selenocystathionine + H2O <=> Selenohomocysteine + Ammonia + Pyruvate (R04941, EC 4.4.1.13). Catalysed by kynurenine---oxoglutarate transaminase / cysteine-S-conjugate beta-lyase / glutamine---phenylpyruvate transaminase: Kyat3, Kyat1.
Selenohomocysteine => L-Selenomethionine. Selenohomocysteine + 5-Methyltetrahydropteroyltri-L-glutamate <=> L-Selenomethionine + Tetrahydropteroyltri-L-glutamate (R09365, EC 2.1.1.13). Catalysed by 5-methyltetrahydrofolate--homocysteine methyltransferase: Mtr (110559977).
L-Selenomethionine => Methaneselenol. L-Selenomethionine + H2O <=> Methaneselenol + Ammonia + 2-Oxobutanoate (R04770, EC 4.4.1.1). Catalysed by cystathionine gamma-lyase: Cth.
L-Selenomethionine => Selenomethionyl-tRNA(Met). ATP + L-Selenomethionine + tRNA(Met) <=> AMP + Diphosphate + Selenomethionyl-tRNA(Met) (R04773, EC 6.1.1.10). Catalysed by methionyl-tRNA synthetase: Mars2 (110551644), Mars1 (110561428).
Selenite => Hydrogen selenide. Hydrogen selenide + 3 NADP+ + 3 H2O <=> Selenite + 3 NADPH + 5 H+ (R03596, EC 1.8.1.9). Catalysed by thioredoxin reductase (NADPH): Txnrd1 (110550773), Txnrd2 (110553342), Txnrd3 (110565225).
L-Seryl-tRNA(Sec) => O-Phosphoseryl-tRNA(Sec). L-Seryl-tRNA(Sec) + ATP <=> O-Phosphoseryl-tRNA(Sec) + ADP (R08223, EC 2.7.1.164). Catalysed by O-phosphoseryl-tRNA(Sec) kinase: Pstk (110563206).
Methylselenic acid => Methaneselenol. 2 NADPH + 2 H+ + Methylselenic acid <=> 2 NADP+ + 2 H2O + Methaneselenol (R09372, EC 1.8.1.9). Catalysed by thioredoxin reductase (NADPH): Txnrd1, Txnrd2, Txnrd3.

Name of this pathway: Selenocompound metabolism - Meriones unguiculatus (Mongolian gerbil)
KEGG pathway mun00450
Class: Metabolism > Metabolism of other amino acids
